MapMan bin: Protein modification > phosphorylation > CMGC protein kinase superfamily > CDK protein kinase families > protein kinase (CDKA)
Species: Lupinus albus
Database: MapMan bin assignment (PLAZA 5.0)
Identifier: 18.4.3.1.1
Parent bin: Protein modification > phosphorylation > CMGC protein kinase superfamily > CDK protein kinase families

Genes assigned to this bin (4):
- Lalb_Chr07g0189151
- Lalb_Chr12g0208681
- Lalb_Chr18g0058351
- Lalb_Chr20g0120271
